Organism: Beta vulgaris subsp. vulgaris
Source: SugarbeetCyc enzyme list, placed on PMN pathways by enzyme name (computationally predicted pathway/genome database)

Reaction steps:
1. D-glucopyranose 6-phosphate <=> α-D-glucopyranose 1-phosphate (EC 5.4.2.2)
   enzyme: phosphoglucomutase, encoded by BV7_157140_SKET, BV_022000_AJTC, BV3_066000_RIYK, BV6_144110_STSQ, BV6_144320_UNMS
2. dTTP + α-D-glucopyranose 1-phosphate + H+ => dTDP-α-D-glucose + diphosphate (EC 2.7.7.24)
   no enzyme is linked to this step in the database
3. dTDP-α-D-glucose => H2O + dTDP-4-dehydro-6-deoxy-α-D-glucopyranose (EC 4.2.1.46)
   enzyme: dTDP-glucose 4,6-dehydratase, encoded by BV4_080010_IYHK
4. dTDP-4-dehydro-6-deoxy-α-D-glucopyranose => dTDP-4-dehydro-β-L-rhamnose (EC 5.1.3.13)
   enzyme: dTDP-4-dehydrorhamnose 3,5-epimerase, encoded by BV5_101210_UJHX
5. dTDP-4-dehydro-β-L-rhamnose + NADPH + H+ => dTDP-β-L-rhamnose + NADP+ (EC 1.1.1.133)
   no enzyme is linked to this step in the database

Genes (7): BV7_157140_SKET, BV_022000_AJTC, BV3_066000_RIYK, BV6_144110_STSQ, BV6_144320_UNMS, BV4_080010_IYHK, BV5_101210_UJHX

This is the pathway dTDP-L-rhamnose biosynthesis

Identifier: DTDPRHAMSYN-PWY
Pathway class: dTDP-sugar Biosynthesis
Evidence in the reference record: experimental

Summary (from the reference record of this pathway):
β-L-rhamnopyranose is a deoxysugar that functions as a building block of the glycan component of the lipopolysaccharide present in ECA, the enterobacterial common antigen, and of the O-antigens of many bacterial species [PMID 11114506, 14670712]. L-rhamnose is also a component of the plant cell wall pectic polysaccharides rhamnogalacturonan type I and rhamnogalacturonan type II and is present in diverse plant secondary metabolites including anthocyanins, flavonoids and triterpenoids. L-rhamnose has also been observed in archaebacteria. For example, it is the terminal saccharide of the tetrasaccharide attached to the surface (S)-layer glycoprotein Asn-498 of the halophilic archaeon Haloferax volcanii [PMID 22029420, 24194539, 24831810]. Some bacteria such as the actinomycete Saccharopolyspora spinosa also utilize β-L-rhamnopyranose as a component of secondary metabolites (see spinosyn A biosynthesis for an example) [PMID 11544225] [PMID 19126547]. Like most deoxysugars, β-L-rhamnopyranose is synthesized in the activated form of a nucleotide sugar - dTDP-β-L-rhamnose. However, at least in some plants, such as mung bean (Vigna radiata), both dTDP-β-L-rhamnose and UDP-β-L-rhamnose act as sugar donors for the rhamnosylation of flavonoids [PMID 13864832]. Biosynthesis starts with α-D-glucopyranose 1-phosphate, which is activated by dTTP and converted to dTDP-4-dehydro-6-deoxy-α-D-glucopyranose in two steps. The first enzyme of the pathway, RmlA (RfbA) (EC 2.7.7.24), catalyzes the transfer of a thymidylmonophosphate nucleotide to α-D-glucopyranose 1-phosphate [PMID 11053865]. The second enzyme, RmlB (EC 4.2.1.46), catalyzes the oxidation of the C4 hydroxyl group of the sugar, followed by dehydration [PMID 10666612, 11243820]. These two steps are common in the synthesis of many modified sugars used for O-antigen synthesis (see superpathway of dTDP-glucose-derived O-antigen building blocks biosynthesis). dTDP-4-dehydro-6-deoxy-α-D-glucopyranose is then converted to dTDP-4-dehydro-β-L-rhamnose by the action of RmlC (EC 5.1.3.13) [PMID 10089454, 10802738]. In most organisms this enzyme only participates in β-L-rhamnopyranose production, although in some streptomyces species it also participates in synthesis of dTDP-4-O-demethyl-β-L-noviose (see dTDP-4-O-demethyl-β-L-noviose biosynthesis) [PMID 15752721]. The final enzyme of this pathway, EC 1.1.1.133, dTDP-4-dehydrorhamnose reductase, reduces the carbon at the 4th position, resulting in β-L-rhamnopyranose [PMID 10666586]. The pathway is ubiquitous and highly conserved in both Gram-positive and Gram-negative bacteria. It is also found in plants, fungi, and lower eukaryotes [PMID 27009306]. The last two enzymatic activities (epimerase and reductase) are performed in plants by one bifunctional enzyme, NRS/ER [PMID 15020741].
